Organism: Homo sapiens

Predicted complexes listed under this subunit:
1. [this subunit], DUOXA2 [hu.MAP3]
2. [this subunit], MAOB, DUOXA2 [hu.MAP3]
3. [this subunit], A4GALT, SLC39A9, MTFP1 [hu.MAP3]
4. [this subunit], KLRC2, LHFPL2, KIAA1586 [hu.MAP3]
5. [this subunit], MMP3, MMP10, LMAN1, MMEL1, TIGD7, TMEM59, NSG2 [hu.MAP3]

Subunit: SYNGR3